Glycine biosynthesis in Spirosoma telluris

Class: Amino-acid biosynthesis. Proteins placed by automatic annotation (unreviewed entries).

Sub-pathway: glycine from L-serine
Step 1 of 1: glycine hydroxymethyltransferase (EC 2.1.2.1). Genes: glyA (HMF3257_21550, A0A327NLM9)
  (6R)-5,10-methylene-5,6,7,8-tetrahydrofolate + glycine + H2O = (6S)-5,6,7,8-tetrahydrofolate + L-serine [RHEA:15481]
